Organism: Setaria italica
Source: MapMan bin assignment (PLAZA 5.0)

Genes assigned to this bin (1):
- Seita.9G324400

MapMan bin: Chromatin organisation > nucleosome remodeling > SWI/SNF chromatin remodeling complexes > plant-specific components > component G2481-1
Identifier: 12.4.1.3.2
Parent bin: Chromatin organisation > nucleosome remodeling > SWI/SNF chromatin remodeling complexes > plant-specific components
